Organism: Sandarakinorhabdus fusca. Proteins placed by automatic annotation (unreviewed entries).

Sub-pathway: L-homocysteine from O-succinyl-L-homoserine
Step 1 of 1. Genes: metZ (F3168_08915, A0A7C9KLV0)
  O-succinyl-L-homoserine + hydrogen sulfide = L-homocysteine + succinate [RHEA:27826]

Sub-pathway: L-homoserine from L-aspartate
Step 1 of 3: aspartate kinase (EC 2.7.2.4). Genes: F3168_13105 (A0A7C9GQC2)
  L-aspartate + ATP = 4-phospho-L-aspartate + ADP [RHEA:23776]
Step 2 of 3: aspartate-semialdehyde dehydrogenase (EC 1.2.1.11). Genes: asd (F3168_12320, A0A7C9KJH8)
  L-aspartate 4-semialdehyde + phosphate + NADP(+) = 4-phospho-L-aspartate + NADPH + H(+) [RHEA:24284]

Sub-pathway: L-methionine from L-homocysteine (MetH route)
Step 1 of 1: methionine synthase (EC 2.1.1.13). Genes: metH (F3168_03710, A0A7C9KW41)
  (6S)-5-methyl-5,6,7,8-tetrahydrofolate + L-homocysteine = (6S)-5,6,7,8-tetrahydrofolate + L-methionine [RHEA:11172]

Sub-pathway: O-acetyl-L-homoserine from L-homoserine
Step 1 of 1: homoserine O-acetyltransferase (EC 2.3.1.31). Genes: metXA (F3168_15150, A0A7C9GXE0)
  L-homoserine + acetyl-CoA = O-acetyl-L-homoserine + CoA [RHEA:13701]

Not placed at a step:
Other members. Genes: F3168_15040 (A0A7C9KZZ3)

Pathway: L-methionine biosynthesis via de novo pathway (amino-acid biosynthesis) in Sandarakinorhabdus fusca.
